NAD biosynthesis in Sideroxydans lithotrophicus ES-1

Genome GCF_000025705.1 (Betaproteobacteria); 6 of 9 orthologous groups present.

- NadB, Aspartate oxidase (COG0029; EC 1.4.3.16): SLIT_RS06335 (WP_013029408.1, 529 aa)
- NadA, Quinolinate synthase (COG0379; EC 2.5.1.72): SLIT_RS04880 (WP_013029113.1, 365 aa)
- NadC, Nicotinate-nucleotide pyrophosphorylase (COG0157; EC 2.4.2.19): SLIT_RS11010 (WP_013030330.1, 281 aa)
- NadD, Nicotinate mononucleotide adenylyltransferase (COG1057; EC 2.7.7.18): SLIT_RS13725 (WP_013030871.1, 220 aa)
- NadE, NAD+ synthase (COG0171; EC 6.3.1.5): SLIT_RS08270 (WP_013029785.1, 534 aa)
- PncC, Nicotinamide mononucleotide deamidase (COG1546; EC 3.5.1.42): SLIT_RS10525 (WP_013030232.1, 163 aa)
Not found in this genome: PncB (COG1488), NadR (COG1056), NadR3 (COG3172)
